Amino acid metabolism > amino acid degradation > cysteine > mercaptopyruvate sulfurtransferase
Spirodela polyrhiza, MapMan bin assignment (MapMan store resource 545)

Identifier: 4.6.6.1
Parent bin: Amino acid metabolism > amino acid degradation > cysteine

Genes assigned to this bin (2):
- spipo13g0051100
- spipo5g0036100
